# RNA degradation - Clostridium fermenticellae
KEGG pathway cfer03018
Organism: Clostridium fermenticellae (Prokaryotes > Bacteria > Clostridia > Clostridium)
Derived from the reference map by orthology, which does not show that the pathway is active here.
Class: Genetic Information Processing > Folding, sorting and degradation

## Genes
* D4Z93_12090: phosphopyruvate hydratase [K01689; EC 4.2.1.11]
* D4Z93_05915: polyribonucleotide nucleotidyltransferase [K00962; EC 2.7.7.8]
* rnr (D4Z93_12060): ribonuclease R [K12573; EC 3.1.13.1]
* D4Z93_06875: DEAD/DEAH box helicase [K05592; EC 5.6.2.7]
* D4Z93_07305: DEAD/DEAH box helicase [K05592; EC 5.6.2.7]
* D4Z93_00845: transcription termination factor Rho [K03628]
* rny (D4Z93_05955): ribonuclease Y [K18682; EC 3.1.-.-]
* D4Z93_06200: ribonuclease J [K12574; EC 3.1.-.-]
* pfkA (D4Z93_02190): 6-phosphofructokinase [K00850; EC 2.7.1.11]
* dnaK (D4Z93_10825): molecular chaperone DnaK [K04043]
* groL (D4Z93_02620): chaperonin GroEL [K04077; EC 5.6.1.7]
* hfq (D4Z93_07075): RNA chaperone Hfq [K03666]
* D4Z93_00470: CCA tRNA nucleotidyltransferase [K00970; EC 2.7.7.19]
